# Biosynthesis of various alkaloids - Rhizobium johnstonii
KEGG pathway rle00996
Organism: Rhizobium johnstonii (Prokaryotes > Bacteria > Alphaproteobacteria > Rhizobium)
Projected from a reference pathway through KEGG orthologs, so not all of it need apply to this organism.
Class: Metabolism > Biosynthesis of other secondary metabolites

Reactions:
* Feruloyl-CoA => 4-Hydroxy-3-methoxyphenyl-beta-hydroxypropanoyl-CoA. Feruloyl-CoA + H2O <=> 4-Hydroxy-3-methoxyphenyl-beta-hydroxypropanoyl-CoA (R05772, EC 4.1.2.61). Catalysed by feruloyl-CoA hydratase/lyase: ech (pRL120505).
* 4-Hydroxy-3-methoxyphenyl-beta-hydroxypropanoyl-CoA <=> 4-Hydroxy-3-methoxy-benzaldehyde + Acetyl-CoA (R05773, EC 4.1.2.61). Catalysed by feruloyl-CoA hydratase/lyase: ech.
